Ubiquinone and other terpenoid-quinone biosynthesis in Eisenbergiella tayi ERR1022439
Subsystem of AGORA2 Eisenbergiella tayi ERR1022439, a genome-scale metabolic model of Eisenbergiella tayi ERR1022439, version 2.01. It holds 16 reactions and 3 genes.

reaction | equation | compartment | EC | gene rule | PMID
CHRPL: Chorismate pyruvate lyase | chorismate → 4-hydroxybenzoate + Pyruvate | cytosol | 4.1.3.40 | - | -
HBZOPT: Hydroxybenzoate octaprenyltransferase | 4-hydroxybenzoate + all-trans-Octaprenyl diphosphate → 3-Octaprenyl-4-hydroxybenzoate + Diphosphate | cytosol | 2.5.1.39 | - | -
OPHBDC: Octaprenyl-hydroxybenzoate decarboxylase | 3-Octaprenyl-4-hydroxybenzoate + H+ → 2-Octaprenylphenol + CO2 | cytosol | 4.1.1.- | - | -
OPHHX3: 2-Octaprenylphenol hydroxylase (anaerobic) | 2-Octaprenylphenol + 2 ATP + 3 H2O + NAD+ → 2-Octaprenyl-6-hydroxyphenol + 2 ADP + 3 H+ + NADH + 2 phosphate | cytosol | - | - | -
OHPHM: 2-octaprenyl-6-hydroxyphenol methylase | 2-Octaprenyl-6-hydroxyphenol + S-Adenosyl-L-methionine → 2-Octaprenyl-6-methoxyphenol + S-Adenosyl-L-homocysteine + H+ | cytosol | 2.1.1.222, 2.1.1.64 | - | -
OMPHHX3: 2-octaprenyl-6-methoxyphenol hydroxylase (anaerobic) | 2-Octaprenyl-6-methoxyphenol + 2 ATP + 3 H2O + NAD+ → 2-Octaprenyl-6-methoxy-1,4-benzoquinol + 2 ADP + 3 H+ + NADH + 2 phosphate | cytosol | 1.14.13.- | - | -
OMBZLM: 2-Octaprenyl-6-methoxy-benzoquinol methylase | 2-Octaprenyl-6-methoxy-1,4-benzoquinol + S-Adenosyl-L-methionine → 2-Octaprenyl-3-methyl-6-methoxy- 1,4-benzoquinol + S-Adenosyl-L-homocysteine + H+ | cytosol | 2.1.1.201 | - | -
OMMBLHX3: 2-Octaprenyl-3-methyl-6-methoxy-1,4-benzoquinol hydroxylase (anaerobic) | 2-Octaprenyl-3-methyl-6-methoxy- 1,4-benzoquinol + 2 ATP + 3 H2O + NAD+ → 2-Octaprenyl-3-methyl-5-hydroxy-6-methoxy-1,4-benzoquinol + 2 ADP + 3 H+ + NADH + 2 phosphate | cytosol | 1.14.13.- | - | -
DMQMT: 3-Dimethylubiquinonol 3-methyltransferase | 2-Octaprenyl-3-methyl-5-hydroxy-6-methoxy-1,4-benzoquinol + S-Adenosyl-L-methionine → S-Adenosyl-L-homocysteine + H+ + Ubiquinol-8 | cytosol | 2.1.1.64 | - | -
AMMQT7rev: S-adenosylmethione:2-demthylmenaquinone methyltransferase (menaquinone 7), reversed | S-Adenosyl-L-homocysteine + H+ + Menaquinone 7 → 2-Demethylmenaquinone 7 + S-Adenosyl-L-methionine | cytosol | 2.1.1.163 | - | -
DHNAOT7: 1,4-dihydroxy-2-naphthoate polyprenyltransferase | 2-Demethylmenaquinone 7 + CO2 + NADH + Diphosphate → 1,4-Dihydroxy-2-naphthoate + all-trans-Heptaprenyl diphosphate + NAD+ | cytosol | 2.5.1.74 | - | -
DHNAOT4: 1,4-dihydroxy-2-naphthoate octaprenyltransferase | 1,4-Dihydroxy-2-naphthoate + H+ + all-trans-Octaprenyl diphosphate → 2-Demethylmenaquinol 8 + CO2 + Diphosphate | cytosol | 2.5.1.74 | - | -
AMMQLT8: S-adenosylmethione:2-demthylmenaquinole methyltransferase (menaquinone 8) | 2-Demethylmenaquinol 8 + S-Adenosyl-L-methionine → S-Adenosyl-L-homocysteine + H+ + Menaquinol 8 | cytosol | 2.1.1.163 | - | -
PHYQS: 2-heptaprenyl-1,4-naphthoquinone methyltransferase (EC 2.1.1.163) | S-Adenosyl-L-methionine + Demethylphylloquinone ⇌ S-Adenosyl-L-homocysteine + H+ + phylloquinone | cytosol | 2.1.1.- | ERR1022439.contigs.RAST.CDS.3113 or ERR1022439.contigs.RAST.CDS.6671 | -
AMMQT8: S-adenosylmethione:2-demthylmenaquinone methyltransferase (menaquinone 8) | 2-Demethylmenaquinone 8 + S-Adenosyl-L-methionine → S-Adenosyl-L-homocysteine + H+ + Menaquinone 8 | cytosol | - | ERR1022439.contigs.RAST.CDS.3113 or ERR1022439.contigs.RAST.CDS.6671 | -
SEPHCHS: 2-succinyl-5-enolpyruvyl-6-hydroxy-3-cyclohexene-1-carboxylic-acid synthase | 2-Oxoglutarate + H+ + Isochorismate → 2-Succinyl-5-enolpyruvyl-6-hydroxy-3-cyclohexene-1-carboxylate + CO2 | cytosol | 2.2.1.9 | ERR1022439.contigs.RAST.CDS.286 | -